Path2Models BMID000000140302: Pyrimidine metabolism
Organism: Tremblaya princeps (strain PCIT)
5 reactions and 7 genes.
The model assigns no subsystems; reactions are grouped by the KEGG pathway of their KEGG reaction, so a group may be only a fragment of its pathway. Arrows are two-way because the pipeline did not curate directions.

1. hydrogen-carbonate:L-glutamine amido-ligase (ADP-forming, carbamate-phosphorylating) (MNXR33037_i), EC 6.3.5.5
   H2O + 2 ATP + L-glutamine zwitterion + bicarbonate <-> 2 H(+) + carbamoyl phosphate(2-) + 2 ADP + L-glutamate + phosphate  (intracellular)
   KEGG R00575

2. UTP:RNA uridylyltransferase (MNXR59158_i), EC 2.7.7.48, 2.7.7.52, 2.7.7.6
   diphosphate(3-) + A 3'-phosphopolynucleotide <-> UTP (3-) + A 3'-phosphopolynucleotide  (intracellular)
   Genes: TPPCIT_109 or TPPCIT_134 or TPPCIT_135
   KEGG R00443

3. CTP:RNA cytidylyltransferase (DNA-directed) (MNXR59157_i), EC 2.7.7.48, 2.7.7.6
   A 3'-phosphopolynucleotide + CTP(3-) <-> diphosphate(3-) + A 3'-phosphopolynucleotide  (intracellular)
   Genes: TPPCIT_109 or TPPCIT_134 or TPPCIT_135
   KEGG R00442

4. Deoxycytidine triphosphate:DNA deoxynucleotidyltransferase (DNA-directed) (MNXR14584_i), EC 2.7.7.7
   diphosphate(3-) + DNA <-> dCTP(3-) + DNA  (intracellular)
   Genes: TPPCIT_044 or TPPCIT_056 or TPPCIT_096 or TPPCIT_147
   KEGG R00377

5. deoxythymidine triphosphate:DNA deoxynucleotidyltransferase (DNA-directed) (MNXR14585_i), EC 2.7.7.7
   diphosphate(3-) + DNA <-> dTTP(3-) + DNA  (intracellular)
   Genes: TPPCIT_044 or TPPCIT_056 or TPPCIT_096 or TPPCIT_147
   KEGG R00378